EMBL GEMs Persephonella marina EX H1: Folate Metabolism
Organism: Persephonella marina EX H1
12 reactions and 7 genes.
The model file names no subsystems; reactions are grouped by the subsystem or pathway that their identifiers have in BiGG, VMH, KEGG or MetaCyc, so a group may be only a fragment of its pathway.

1. Glycolaldehyde dehydrogenase (GCALDD), EC 1.2.1.21
   Glycolaldehyde + H2O + NAD+ -> Glycolate + 2 H+ + NADH  (cytosol)
   Genes: WP_015898975.1

2. 2-amino-4-hydroxy-6-hydroxymethyldihydropteridine diphosphokinase (HPPK)
   ATP + 2 Amino 4 hydroxy 6 hydroxymethyl 7 8 dihydropteridine -> AMP + H+ + 2 Amino 4 hydroxy 6 hydroxymethyl 7 8 dihydropteridine diphosphate  (cytosol)
   Genes: WP_012676378.1

3. Dihydropteroate synthase (FOLD3), EC 2.5.1.15
   4-Aminobenzoate + 2 Amino 4 hydroxy 6 hydroxymethyl 7 8 dihydropteridine diphosphate -> Dihydropteroate + Diphosphate  (cytosol)
   Genes: WP_012675889.1

4. Methylenetetrahydrofolate dehydrogenase (NADP) (MTHFD), EC 1.5.1.5
   5,10-Methylenetetrahydrofolate + NADP+ <-> 5,10-Methenyltetrahydrofolate + NADPH  (cytosol)
   Genes: WP_012676915.1

5. Methenyltetrahydrofolate cyclohydrolase (MTHFC), EC 3.5.4.9
   H2O + 5,10-Methenyltetrahydrofolate <-> 10-Formyltetrahydrofolate + H+  (cytosol)
   Genes: WP_012676915.1

6. Tetrahydrofolate aminomethyltransferase (THFAT), EC 2.1.2.10
   H2O + 5,10-Methenyltetrahydrofolate -> 5-Formyltetrahydrofolate + H+  (cytosol)
   Genes: WP_012676094.1

7. 5 formethyltetrahydrofolate cyclo ligase (FTHFCL), EC 6.3.3.2
   5-Formyltetrahydrofolate + ATP -> ADP + 5,10-Methenyltetrahydrofolate + Phosphate  (cytosol)
   Genes: WP_012676412.1

8. 5-Formyltetrahydrofolate (GLUFT), EC 2.1.2.5
   5-Formyltetrahydrofolate + L-Glutamate + H+ -> 5,6,7,8-Tetrahydrofolate + N-Formyl-L-glutamate  (cytosol)

9. Formate-tetrahydrofolate ligase (FTHFLi), EC 6.3.4.3
   ATP + Formate + 5,6,7,8-Tetrahydrofolate -> 10-Formyltetrahydrofolate + ADP + Phosphate  (cytosol)
   Genes: WP_012676915.1

10. Methylenetetrahydrofolate dehydrogenase  NAD (MTHFD2i), EC 1.5.1.15
   5,10-Methylenetetrahydrofolate + NAD+ -> 5,10-Methenyltetrahydrofolate + NADH  (cytosol)
   Genes: WP_012676915.1

11. 5,10-methylenetetrahydrofolate reductase (NADH) (MTHFR2), EC 1.5.1.20
   2 H+ + 5,10-Methylenetetrahydrofolate + NADH -> 5-Methyltetrahydrofolate + NAD+  (cytosol)
   Genes: WP_012676291.1

12. 5 10 methylenetetrahydrofolatereductase  NADPH (MTHFR3), EC 1.5.1.20
   2 H+ + 5,10-Methylenetetrahydrofolate + NADPH -> 5-Methyltetrahydrofolate + NADP+  (cytosol)
   Genes: WP_012676291.1